Lipid IV(A) biosynthesis in Agaricicola taiwanensis

Class: Glycolipid biosynthesis. Proteins placed by automatic annotation (unreviewed entries).

Sub-pathway: lipid IV(A) from (3R)-3-hydroxytetradecanoyl-[acyl-carrier-protein] and UDP-N-acetyl-alpha-D-glucosamine
Step 1 of 6: acyl-[acyl-carrier-protein]--UDP-N-acetylglucosamine O-acyltransferase (EC 2.3.1.129). Genes: lpxA (GCM10007276_21910, A0A8J3DTM4)
  a (3R)-hydroxyacyl-[ACP] + UDP-N-acetyl-alpha-D-glucosamine = a UDP-3-O-[(3R)-3-hydroxyacyl]-N-acetyl-alpha-D-glucosamine + holo-[ACP] [RHEA:67812]
Step 2 of 6: UDP-3-O-acyl-N-acetylglucosamine deacetylase (EC 3.5.1.108). Genes: lpxC (GCM10007276_19630, A0A8J2YHA7)
  a UDP-3-O-[(3R)-3-hydroxyacyl]-N-acetyl-alpha-D-glucosamine + H2O = a UDP-3-O-[(3R)-3-hydroxyacyl]-alpha-D-glucosamine + acetate [RHEA:67816]
Step 6 of 6: tetraacyldisaccharide 4'-kinase (EC 2.7.1.130). Genes: lpxK (GCM10007276_09680, A0A8J2VP15)
  a lipid A disaccharide + ATP = a lipid IVA + ADP + H(+) [RHEA:67840]
